Pathway: Purine metabolism - Emergencia timonensis
KEGG pathway etm00230
Organism: Emergencia timonensis (Prokaryotes > Bacteria > Clostridia > Emergencia)
Projected from a reference pathway through KEGG orthologs, so not all of it need apply to this organism.
Class: Metabolism > Nucleotide metabolism

## De novo purine biosynthesis, PRPP + glutamine => IMP (module M00048, partly present)
Step 1: 5-Phospho-alpha-D-ribose 1-diphosphate + L-Glutamine => 5-Phosphoribosylamine. 5-Phosphoribosylamine + Diphosphate + L-Glutamate <=> L-Glutamine + 5-Phospho-alpha-D-ribose 1-diphosphate + H2O (R01072, EC 2.4.2.14). Catalysed by amidophosphoribosyltransferase: purF (CE91St48_19130).
Step 2: 5-Phosphoribosylamine => 5'-Phosphoribosylglycinamide. ATP + 5-Phosphoribosylamine + Glycine <=> ADP + Orthophosphate + 5'-Phosphoribosylglycinamide (R04144, EC 6.3.4.13). Catalysed by phosphoribosylamine---glycine ligase: purD (CE91St48_19180).
Step 3: 5'-Phosphoribosylglycinamide => 5'-Phosphoribosyl-N-formylglycinamide. 10-Formyltetrahydrofolate + 5'-Phosphoribosylglycinamide <=> Tetrahydrofolate + 5'-Phosphoribosyl-N-formylglycinamide (R04325, EC 2.1.2.2). Catalysed by phosphoribosylglycinamide formyltransferase 1: PurN (CE91St48_19150).
Step 4: 5'-Phosphoribosyl-N-formylglycinamide => 2-(Formamido)-N1-(5'-phosphoribosyl)acetamidine. ATP + 5'-Phosphoribosyl-N-formylglycinamide + L-Glutamine + H2O <=> ADP + Orthophosphate + 2-(Formamido)-N1-(5'-phosphoribosyl)acetamidine + L-Glutamate (R04463, EC 6.3.5.3). Catalysed by phosphoribosylformylglycinamidine synthase: purL (CE91St48_19190).
Step 5: 2-(Formamido)-N1-(5'-phosphoribosyl)acetamidine => Aminoimidazole ribotide. ATP + 2-(Formamido)-N1-(5'-phosphoribosyl)acetamidine <=> ADP + Orthophosphate + Aminoimidazole ribotide (R04208, EC 6.3.3.1). Catalysed by phosphoribosylformylglycinamidine cyclo-ligase: purM (CE91St48_19140).
Step 6: Aminoimidazole ribotide => 5-Carboxyamino-1-(5-phospho-D-ribosyl)imidazole. Reaction R07404. No gene is listed for this step.
Step 7: 5-Carboxyamino-1-(5-phospho-D-ribosyl)imidazole <=> 1-(5-Phospho-D-ribosyl)-5-amino-4-imidazolecarboxylate (R07405, EC 5.4.99.18). Catalysed by 5-(carboxyamino)imidazole ribonucleotide mutase: CE91St48_19110.
Step 8: 1-(5-Phospho-D-ribosyl)-5-amino-4-imidazolecarboxylate <=> 1-(5'-Phosphoribosyl)-5-amino-4-(N-succinocarboxamide)-imidazole. ATP + 1-(5-Phospho-D-ribosyl)-5-amino-4-imidazolecarboxylate + L-Aspartate <=> ADP + Orthophosphate + 1-(5'-Phosphoribosyl)-5-amino-4-(N-succinocarboxamide)-imidazole (R04591, EC 6.3.2.6). Catalysed by phosphoribosylaminoimidazole-succinocarboxamide synthase: CE91St48_24150, purC (CE91St48_19120).
Step 9: 1-(5'-Phosphoribosyl)-5-amino-4-(N-succinocarboxamide)-imidazole <=> 1-(5'-Phosphoribosyl)-5-amino-4-imidazolecarboxamide. 1-(5'-Phosphoribosyl)-5-amino-4-(N-succinocarboxamide)-imidazole <=> Fumarate + 1-(5'-Phosphoribosyl)-5-amino-4-imidazolecarboxamide (R04559, EC 4.3.2.2). Catalysed by adenylosuccinate lyase: CE91St48_01880.
Step 10: 1-(5'-Phosphoribosyl)-5-amino-4-imidazolecarboxamide => 1-(5'-Phosphoribosyl)-5-formamido-4-imidazolecarboxamide. 10-Formyltetrahydrofolate + 1-(5'-Phosphoribosyl)-5-amino-4-imidazolecarboxamide <=> Tetrahydrofolate + 1-(5'-Phosphoribosyl)-5-formamido-4-imidazolecarboxamide (R04560, EC 2.1.2.3). Catalysed by phosphoribosylaminoimidazolecarboxamide formyltransferase / IMP cyclohydrolase: CE91St48_19170.
Step 11: 1-(5'-Phosphoribosyl)-5-formamido-4-imidazolecarboxamide <=> IMP. IMP + H2O <=> 1-(5'-Phosphoribosyl)-5-formamido-4-imidazolecarboxamide (R01127, EC 3.5.4.10). Catalysed by phosphoribosylaminoimidazolecarboxamide formyltransferase / IMP cyclohydrolase: CE91St48_19170; IMP cyclohydrolase: CE91St48_19160.

## Guanine ribonucleotide biosynthesis, IMP => GDP,GTP (module M00050, partly present)
Step 1: IMP => Xanthosine 5'-phosphate. IMP + NAD+ + H2O <=> Xanthosine 5'-phosphate + NADH + H+ (R01130, EC 1.1.1.205). Catalysed by IMP dehydrogenase: CE91St48_08440.
Step 2: Xanthosine 5'-phosphate => GMP. ATP + Xanthosine 5'-phosphate + Ammonia <=> AMP + Diphosphate + GMP (R01230, EC 6.3.5.2). Catalysed by GMP synthase (glutamine-hydrolysing): guaA (CE91St48_08450), guaA2 (CE91St48_23990). Alternatively: ATP + Xanthosine 5'-phosphate + L-Glutamine + H2O <=> AMP + Diphosphate + GMP + L-Glutamate (R01231, EC 6.3.5.2). Catalysed by GMP synthase (glutamine-hydrolysing): guaA, guaA2.
Step 3: GMP <=> GDP. ATP + GMP <=> ADP + GDP (R00332, EC 2.7.4.8). Catalysed by guanylate kinase: gmk (CE91St48_15700).
Step 4: GDP <=> GTP. Reaction R00330. No gene is listed for this step.

## Adenine ribonucleotide degradation, AMP => Urate (module M00958, partly present)
Step 1: AMP => IMP. Reaction R00181. No gene is listed for this step.
Step 2: IMP => Inosine. IMP + H2O <=> Inosine + Orthophosphate (R01126, EC 3.1.3.5). Catalysed by 5'-nucleotidase: nagD (CE91St48_01450); 5'/3'-nucleotidase: surE (CE91St48_05490); 5'-nucleotidase / UDP-sugar diphosphatase: CE91St48_35830, CE91St48_02830.
Step 3: From the substrate of step 1: AMP => Adenosine. AMP + H2O <=> Adenosine + Orthophosphate (R00183, EC 3.1.3.5). Catalysed by 5'-nucleotidase: nagD; 5'/3'-nucleotidase: surE; 5'-nucleotidase / UDP-sugar diphosphatase: CE91St48_35830, CE91St48_02830.
Step 4: Adenosine => Inosine. Adenosine + H2O <=> Inosine + Ammonia (R01560, EC 3.5.4.4). Catalysed by purine-nucleoside/S-methyl-5'-thioadenosine phosphorylase / adenosine deaminase: ylmD (CE91St48_06990).
Step 5: Inosine <=> Hypoxanthine. Inosine + Orthophosphate <=> Hypoxanthine + alpha-D-Ribose 1-phosphate (R01863, EC 2.4.2.1). Catalysed by purine-nucleoside phosphorylase: deoD_1 (CE91St48_29860), deoD_2 (CE91St48_38710); purine-nucleoside/S-methyl-5'-thioadenosine phosphorylase / adenosine deaminase: ylmD.
Step 6: Hypoxanthine => Xanthine. Reaction R01768 or R01769. No gene is listed for this step.
Step 7: Xanthine => Urate. Reaction R02103 or R02107. No gene is listed for this step.

## Adenine ribonucleotide biosynthesis, IMP => ADP,ATP (module M00049, partly present)
Step 1: IMP => N6-(1,2-Dicarboxyethyl)-AMP. GTP + IMP + L-Aspartate <=> GDP + Orthophosphate + N6-(1,2-Dicarboxyethyl)-AMP (R01135, EC 6.3.4.4). Catalysed by adenylosuccinate synthase: purA (CE91St48_01870).
Step 2: N6-(1,2-Dicarboxyethyl)-AMP => AMP. N6-(1,2-Dicarboxyethyl)-AMP <=> Fumarate + AMP (R01083, EC 4.3.2.2). Catalysed by adenylosuccinate lyase: CE91St48_01880.
Step 3: AMP <=> ADP. ATP + AMP <=> 2 ADP (R00127, EC 2.7.4.3). Catalysed by adenylate kinase: adk (CE91St48_37330).
Step 4: ADP <=> ATP. Reaction R00331. No gene is listed for this step.

## Guanine ribonucleotide degradation, GMP => Urate (module M00959, partly present)
Step 1: GMP => Guanosine. GMP + H2O <=> Guanosine + Orthophosphate (R01227, EC 3.1.3.5). Catalysed by 5'-nucleotidase: nagD; 5'/3'-nucleotidase: surE; 5'-nucleotidase / UDP-sugar diphosphatase: CE91St48_35830, CE91St48_02830.
Step 2: Guanosine <=> Guanine. Guanosine + Orthophosphate <=> Guanine + alpha-D-Ribose 1-phosphate (R02147, EC 2.4.2.1). Catalysed by purine-nucleoside phosphorylase: deoD_1, deoD_2; purine-nucleoside/S-methyl-5'-thioadenosine phosphorylase / adenosine deaminase: ylmD.
Step 3: Guanine => Xanthine. Reaction R01676. No gene is listed for this step.
Step 4: Xanthine => Urate. Reaction R02103 or R02107. No gene is listed for this step.

## Further reactions
- (S)-Allantoin <=> Allantoate. (S)-Allantoin + H2O <=> Allantoate (R02425, EC 3.5.2.5). Catalysed by allantoinase: allB (CE91St48_23800).
- D-Ribose 5-phosphate => 5-Phospho-alpha-D-ribose 1-diphosphate. ATP + D-Ribose 5-phosphate <=> AMP + 5-Phospho-alpha-D-ribose 1-diphosphate (R01049, EC 2.7.6.1). Catalysed by ribose-phosphate pyrophosphokinase: prsA (CE91St48_23050).
- 1-(5'-Phosphoribosyl)-5-amino-4-imidazolecarboxamide <=> 5-Amino-4-imidazolecarboxyamide. 1-(5'-Phosphoribosyl)-5-amino-4-imidazolecarboxamide + Diphosphate <=> 5-Amino-4-imidazolecarboxyamide + 5-Phospho-alpha-D-ribose 1-diphosphate (R04378, EC 2.4.2.7). Catalysed by adenine phosphoribosyltransferase: CE91St48_09080, CE91St48_39160.
- Hypoxanthine => IMP. IMP + Diphosphate <=> Hypoxanthine + 5-Phospho-alpha-D-ribose 1-diphosphate (R01132, EC 2.4.2.8). Catalysed by hypoxanthine phosphoribosyltransferase: hpt (CE91St48_24630).
- Adenine <=> Deoxyadenosine. Deoxyadenosine + Orthophosphate <=> Adenine + 2-Deoxy-D-ribose 1-phosphate (R02557, EC 2.4.2.1). Catalysed by purine-nucleoside phosphorylase: deoD_1, deoD_2.
- dAMP <=> dADP. ATP + dAMP <=> ADP + dADP (R01547, EC 2.7.4.3). Catalysed by adenylate kinase: adk.
- dAMP <=> Deoxyadenosine. dAMP + H2O <=> Deoxyadenosine + Orthophosphate (R02088, EC 3.1.3.5). Catalysed by 5'-nucleotidase: nagD; 5'/3'-nucleotidase: surE; 5'-nucleotidase / UDP-sugar diphosphatase: CE91St48_35830, CE91St48_02830.
- Deoxyinosine <=> Hypoxanthine. Deoxyinosine + Orthophosphate <=> Hypoxanthine + 2-Deoxy-D-ribose 1-phosphate (R02748, EC 2.4.2.1). Catalysed by purine-nucleoside phosphorylase: deoD_1, deoD_2.
- AMP <=> Adenine. AMP + Diphosphate <=> Adenine + 5-Phospho-alpha-D-ribose 1-diphosphate (R00190, EC 2.4.2.7). Catalysed by adenine phosphoribosyltransferase: CE91St48_09080, CE91St48_39160.
- Adenosine <=> Adenine. Adenosine + Orthophosphate <=> Adenine + alpha-D-Ribose 1-phosphate (R01561, EC 2.4.2.1). Catalysed by purine-nucleoside phosphorylase: deoD_1, deoD_2; purine-nucleoside/S-methyl-5'-thioadenosine phosphorylase / adenosine deaminase: ylmD.
- Xanthine => Xanthosine 5'-phosphate. Xanthosine 5'-phosphate + Diphosphate <=> Xanthine + 5-Phospho-alpha-D-ribose 1-diphosphate (R02142, EC 2.4.2.22, 2.4.2.8). Catalysed by hypoxanthine phosphoribosyltransferase: hpt; xanthine phosphoribosyltransferase: xpt (CE91St48_36740).
- Xanthosine 5'-phosphate => Xanthosine. Xanthosine 5'-phosphate + H2O <=> Xanthosine + Orthophosphate (R02719, EC 3.1.3.5). Catalysed by 5'-nucleotidase: nagD; 5'/3'-nucleotidase: surE; 5'-nucleotidase / UDP-sugar diphosphatase: CE91St48_35830, CE91St48_02830.
- Xanthosine <=> Xanthine. Xanthosine + Orthophosphate <=> Xanthine + alpha-D-Ribose 1-phosphate (R02297, EC 2.4.2.1). Catalysed by purine-nucleoside phosphorylase: deoD_1, deoD_2.
- (S)-Allantoin <=> (R)(-)-Allantoin (R03925, EC 5.1.99.3). Catalysed by allantoin racemase: CE91St48_39280, CE91St48_10330, CE91St48_15780, hyuR (CE91St48_34000), CE91St48_10350.
- Allantoate => (S)-Ureidoglycine. Allantoate + H2O <=> (S)-Ureidoglycine + Ammonia + CO2 (R02423, EC 3.5.3.9). Catalysed by allantoate deiminase: CE91St48_18280, pucF (CE91St48_23790), CE91St48_33990.
- Carbamoyl phosphate => HCO3- + Ammonia. ATP + Ammonia + HCO3- <=> ADP + Carbamoyl phosphate + H2O (R00150, EC 2.7.2.2). Catalysed by carbamate kinase: CE91St48_35620.
- ADP => dADP. dADP + Thioredoxin disulfide + H2O <=> Thioredoxin + ADP (R02017, EC 1.17.4.1). Catalysed by ribonucleoside-diphosphate reductase alpha chain: nrdJ (CE91St48_05400).
- ATP => AMP. ATP + H2O <=> AMP + Diphosphate (R00087, EC 3.6.1.9). Catalysed by nucleoside triphosphate diphosphatase: CE91St48_22900.
- ATP => 3',5'-Cyclic AMP. ATP <=> 3',5'-Cyclic AMP + Diphosphate (R00089, EC 4.6.1.1). Catalysed by adenylate cyclase, class 2: CE91St48_00460.
- ATP => dATP. ATP + Formate <=> dATP + CO2 + H2O (R11634, EC 1.1.98.6). Catalysed by ribonucleoside-triphosphate reductase (formate): CE91St48_18540.
- Guanine => GMP. GMP + Diphosphate <=> Guanine + 5-Phospho-alpha-D-ribose 1-diphosphate (R01229, EC 2.4.2.22, 2.4.2.8). Catalysed by hypoxanthine phosphoribosyltransferase: hpt; xanthine phosphoribosyltransferase: xpt.
- GDP => dGDP. dGDP + Thioredoxin disulfide + H2O <=> GDP + Thioredoxin (R02019, EC 1.17.4.1). Catalysed by ribonucleoside-diphosphate reductase alpha chain: nrdJ.
- dGTP => dGMP. dGTP + H2O <=> dGMP + Diphosphate (R01855, EC 3.6.1.-). Catalysed by XTP/dITP diphosphohydrolase: CE91St48_25310.
- dGMP <=> Deoxyguanosine. dGMP + H2O <=> Deoxyguanosine + Orthophosphate (R01968, EC 3.1.3.5). Catalysed by 5'-nucleotidase: nagD; 5'/3'-nucleotidase: surE; 5'-nucleotidase / UDP-sugar diphosphatase: CE91St48_35830, CE91St48_02830.
- dGMP <=> dGDP. ATP + dGMP <=> ADP + dGDP (R02090, EC 2.7.4.8). Catalysed by guanylate kinase: gmk.
- N6-Succino-2-amino-2'-deoxyadenylate => dZMP. N6-Succino-2-amino-2'-deoxyadenylate <=> dZMP + Fumarate (R12851, EC 4.3.2.2). Catalysed by adenylosuccinate lyase: CE91St48_01880.
- dZMP => dZDP. dZMP + ATP <=> dZDP + ADP (R12852, EC 2.7.4.8). Catalysed by guanylate kinase: gmk.
- Deoxyguanosine <=> Guanine. Deoxyguanosine + Orthophosphate <=> Guanine + 2-Deoxy-D-ribose 1-phosphate (R01969, EC 2.4.2.1). Catalysed by purine-nucleoside phosphorylase: deoD_1, deoD_2.
- dGTP => Deoxyguanosine. dGTP + H2O <=> Deoxyguanosine + Triphosphate (R01856, EC 3.1.5.1). Catalysed by dGTPase: CE91St48_20180.
- GTP => GMP. GTP + H2O <=> GMP + Diphosphate (R00426, EC 3.6.1.9). Catalysed by nucleoside triphosphate diphosphatase: CE91St48_22900.
- GTP => Guanosine 3'-diphosphate 5'-triphosphate. ATP + GTP <=> AMP + Guanosine 3'-diphosphate 5'-triphosphate (R00429, EC 2.7.6.5). Catalysed by GTP diphosphokinase / guanosine-3',5'-bis(diphosphate) 3'-diphosphatase: relA (CE91St48_19990); GTP pyrophosphokinase: CE91St48_15650.
- Guanosine 3',5'-bis(diphosphate) <=> GDP. Guanosine 3',5'-bis(diphosphate) + H2O <=> GDP + Diphosphate (R00336, EC 3.1.7.2). Catalysed by GTP diphosphokinase / guanosine-3',5'-bis(diphosphate) 3'-diphosphatase: relA.
- GTP => 3',5'-Cyclic GMP. GTP <=> 3',5'-Cyclic GMP + Diphosphate (R00434, EC 4.6.1.1). Catalysed by adenylate cyclase, class 2: CE91St48_00460.
- GTP => dGTP. GTP + Formate <=> dGTP + CO2 + H2O (R11633, EC 1.1.98.6). Catalysed by ribonucleoside-triphosphate reductase (formate): CE91St48_18540.
- ITP => IMP. ITP + H2O <=> IMP + Diphosphate (R00720, EC 3.6.1.66). Catalysed by XTP/dITP diphosphohydrolase: CE91St48_25310; nucleoside triphosphate diphosphatase: CE91St48_22900.
- ADP-ribose => D-Ribose 5-phosphate. ADP-ribose + H2O <=> AMP + D-Ribose 5-phosphate (R01054, EC 3.6.1.13, 3.6.1.-). Catalysed by ADP-ribose diphosphatase: nudF (CE91St48_22680).
- alpha-D-Ribose 1-phosphate <=> D-Ribose 5-phosphate (R01057, EC 5.4.2.2, 5.4.2.7). Catalysed by phosphoglucomutase: pgm (CE91St48_19050); phosphopentomutase: deoB (CE91St48_30760).
- XTP => Xanthosine 5'-phosphate. XTP + H2O <=> Xanthosine 5'-phosphate + Diphosphate (R02720, EC 3.6.1.66). Catalysed by XTP/dITP diphosphohydrolase: CE91St48_25310.
- dITP => 2'-Deoxyinosine 5'-phosphate. dITP + H2O <=> 2'-Deoxyinosine 5'-phosphate + Diphosphate (R03531, EC 3.6.1.66). Catalysed by XTP/dITP diphosphohydrolase: CE91St48_25310.
- 3'-AMP => Adenosine. 3'-AMP + H2O <=> Adenosine + Orthophosphate (R01562, EC 3.1.3.6). Catalysed by 5'/3'-nucleotidase: surE.
- Guanosine 3'-phosphate => Guanosine. Guanosine 3'-phosphate + H2O <=> Guanosine + Orthophosphate (R02148, EC 3.1.3.6). Catalysed by 5'/3'-nucleotidase: surE.

## Modules complete in this genome
- PRPP biosynthesis, ribose-5P => PRPP (M00005)
